One subsystem of Gut microbiome atlas model msp_1577, a genome-scale metabolic model of unclassified Clostridiales 5 (metagenomic species pangenome msp_1577): 9 reactions.
The model file names no subsystems; reactions are grouped by the subsystem or pathway that their identifiers have in BiGG, VMH, KEGG or MetaCyc, so a group may be only a fragment of its pathway.

1. 2-Acetolactate pyruvate-lyase (carboxylating), EC 2.2.1.6, 4.1.3.18
   2 Pyruvate + H+ -> CO2 + ALCTT  (cytosol)

2. 2,3-Dihydroxy-3-methylbutanoate hydro-lyase, EC 4.2.1.9
   2,3-Dihydroxy-isovalerate -> H2O + 3-Methyl-2-oxobutanoate  (cytosol)

3. (R)-Pantoate:NADP+ 2-oxidoreductase, EC 1.1.1.169
   NADPH + H+ + 2-Dehydropantoate -> NADP + Pantoate  (cytosol)

4. ATP:pantothenate 4'-phosphotransferase, EC 2.7.1.33, 2.7.1.34
   ATP + Pantetheine -> ADP + Phosphopantetheine  (cytosol)

5. ATP:pantetheine-4'-phosphate adenylyltransferase, EC 2.7.7.3
   ATP + Phosphopantetheine <-> PPi + Dephospho-CoA  (cytosol)

6. ATP:dephospho-CoA 3'-phosphotransferase, EC 2.7.1.24
   ATP + Dephospho-CoA -> ADP + CoA  (cytosol)

7. ATP:pantothenate 4'-phosphotransferase, EC 2.7.1.33
   ATP + N-Pantothenoylcysteine <-> ADP + (R)-4'-Phosphopantothenoyl-L-cysteine  (cytosol)

8. N-[(R)-4'-Phosphopantothenoyl]-L-cysteine carboxy-lyase, EC 4.1.1.36
   H+ + (R)-4'-Phosphopantothenoyl-L-cysteine -> CO2 + Phosphopantetheine  (cytosol)

9. ATP:pantothenate 4'-phosphotransferase, EC 2.7.1.33
   ATP + PAN -> ADP + 4-phosphopantothenate  (cytosol)

Subsystem: Pantothenate and CoA biosynthesis